Protein modification > targeting peptide maturation > mitochondrion > MPP mitochondrial signal peptidase heterodimer
Spirodela polyrhiza, MapMan bin assignment (PLAZA 5.0)

Identifier: 18.11.2.2
Parent bin: Protein modification > targeting peptide maturation > mitochondrion
Child terms with annotated genes: Protein modification > targeting peptide maturation > mitochondrion > MPP mitochondrial signal peptidase heterodimer > subunit alpha (2); Protein modification > targeting peptide maturation > mitochondrion > MPP mitochondrial signal peptidase heterodimer > subunit beta (2)

Protein modification > targeting peptide maturation > mitochondrion > MPP mitochondrial signal peptidase heterodimer > subunit alpha (2):
- Spipo0G0090300
- Spipo14G0015400

Protein modification > targeting peptide maturation > mitochondrion > MPP mitochondrial signal peptidase heterodimer > subunit beta (2):
Spipo0G0043100, Spipo9G0017700
